EMBL GEMs Frankia discariae BCU110501: Redox Metabolism
Organism: Frankia discariae BCU110501
6 reactions and 6 genes.
The model file names no subsystems; reactions are grouped by the subsystem or pathway that their identifiers have in BiGG, VMH, KEGG or MetaCyc, so a group may be only a fragment of its pathway.

1. BMNMSHS
   Mycothiol (reduced) + Bimane -> 2 H+ + Bimane conjugated mycothiol (mtb)  (cytosol)

2. Cys-1D-myo-inositol 2-deoxy-D-glucopyranoside synthase
   ATP + L-Cysteine + 1D-myo-inositol 2-deoxy-D-glucopyranoside -> AMP + 2 H+ + Diphosphate + Cys-1D-myo-inositol 2-deoxy-D-glucopyranoside  (cytosol)
   Genes: WP_035749712.1

3. Peroxidase (multiple substrates), EC 1.11.1.7
   Hydrogen peroxide + Methanol -> Formaldehyde + 2 H2O  (cytosol)
   Genes: WP_018500864.1

4. Aldehyde dehydrogenase  formaldehyde  NAD, EC 1.2.1.46
   Formaldehyde + H2O + NAD+ -> Formate + 2 H+ + NADH  (cytosol)
   Genes: WP_018501698.1 or WP_026239185.1 or WP_026239872.1

5. FORMCOAL
   ATP + CoA + Formate -> AMP + Formyl-CoA + Diphosphate  (cytosol)

6. Formyl coa hydrolase, EC 3.1.2.10
   Formyl-CoA + H2O -> CoA + Formate + H+  (cytosol)
   Genes: WP_018500874.1

Genes: WP_018501698.1, WP_026239185.1, WP_026239872.1, WP_035749712.1, WP_018500874.1, WP_018500864.1